Fatty acid beta-oxidation in Mycoplana dimorpha

Class: Lipid metabolism. Proteins placed by automatic annotation (unreviewed entries).

Member: 3-hydroxyacyl-CoA dehydrogenase (EC 1.1.1.35). Genes: C7449_10395 (A0A2T5BAR9), C7449_102497 (A0A2T5BF71)
  a (3S)-3-hydroxyacyl-CoA + NAD(+) = a 3-oxoacyl-CoA + NADH + H(+) [RHEA:22432]
